Tyrosine Biosynthesis (PW401292)

Organism: Parasutterella excrementihominis YIT 11859
Category: Metabolic
Propagated by homology from PW000806

Description:
Tyrosine is one of the amino acid used in protein synthesis. The tyrosine biosynthesis pathways is connected with the chorismate biosynthesis pathway. Chorismate biosynthesis produce the chorismate, which can further be converted to prephenate by T-protein. Combined with cofactor, NAD, prephenate has been further converted to 4-Hydroxyphenylpyruvic acid by T-protein with generated NADH and carbon dioxide. Tyrosine aminotransferase catalyzes 4-Hydroxyphenylpyruvic acid to tyrosine, and also converts glutamic acid to oxoglutaric acid. Tyrosine will be further catalyzed into various molecules such as 2-iminoacetate, p-Cresol, 5'Deoxyadenosine and L-Methionine; or it will be exported from cell via the lysine exporter.

Proteins:
Bifunctional chorismate mutase/prephenate dehydratase; Aminotransferase

Genes in the diagram:
HMPREF9439_01281, HMPREF9439_00265, HMPREF9439_01569, HMPREF9439_02147, HMPREF9439_00668

Compounds and other labels in the diagram:
2-iminoacetate; 4-Hydroxyphenylpyruvic acid; 5'-Deoxyadenosine; Carbon dioxide; Chorismate; Hydrogen Ion; L-Glutamic acid; L-Methionine; L-Tyrosine; NAD; NADH; NADP; NADPH; O-Phosphotyrosine; Oxoglutaric acid; p-Cresol; Phosphate; Prephenate; Protein; S-Adenosylmethionine; Water

Reactions among these elements:
1. O-Phosphotyrosine + Water => L-Tyrosine + Phosphate; enzyme: acid phosphatase